Pathway: Nucleotide excision repair - Jonesia denitrificans
KEGG pathway jde03420
Organism: Jonesia denitrificans (Prokaryotes > Bacteria > Actinomycetota > Jonesia)
Derived from the reference map by orthology, which does not show that the pathway is active here.
Class: Genetic Information Processing > Replication and repair

Nucleotide excision repair (NER) is a mechanism to recognize and repair bulky DNA damage caused by compounds, environmental carcinogens, and exposure to UV-light. In humans hereditary defects in the NER pathway are linked to at least three diseases: xeroderma pigmentosum (XP), Cockayne syndrome (CS), and trichothiodystrophy (TTD). The repair of damaged DNA involves at least 30 polypeptides within two different sub-pathways of NER known as transcription-coupled repair (TCR-NER) and global genome repair (GGR-NER). TCR refers to the expedited repair of lesions located in the actively transcribed strand of genes by RNA polymerase II (RNAP II). In GGR-NER the first step of damage recognition involves XPC-hHR23B complex together with XPE complex (in prokaryotes, uvrAB complex). The following steps of GGR-NER and TCR-NER are similar.

Genes:
- Jden_1935: transcription-repair coupling factor [K03723; EC 5.6.2.4]
- Jden_1251: excinuclease ABC, [K03701]
- Jden_1247: excinuclease ABC, [K03702]
- Jden_1252: excinuclease ABC, [K03703]

Related pathways:
- RNA polymerase
